D-alanine biosynthesis in Paroceanicella profunda

Class: Amino-acid biosynthesis. Proteins placed by automatic annotation (unreviewed entries).

Sub-pathway: D-alanine from L-alanine
Step 1 of 1: alanine racemase (EC 5.1.1.1). Genes: alr (FDP22_11715, A0A5B8FVC4)
  L-alanine = D-alanine [RHEA:20249]
